One subsystem of AGORA2 Enterococcus faecalis ERR1203927, a genome-scale metabolic model of Enterococcus faecalis ERR1203927, version 2.01: 48 reactions and 28 genes.

1. CDP-glycerol polyglycerophosphate glycerophosphotransferase
   N-Acetyl-beta-D-mannosaminyl-1,4-N-acetyl-D- glucosaminyldiphosphoundecaprenol + 45 CDPglycerol <-> 45 CMP + 45 H+ + Prenol-45n teichoic acid  (cytosol)
   Genes: unknown gene and ERR1203927.contigs.RAST.CDS.2101

2. D-alanine-polyphosphoribitol ligase
   45 D-alanine + 45 ATP + Prenol-45n teichoic acid -> 45 AMP + 45 H2O + 45 Diphosphate + Prenol-45n teichoic acid-alanine substituted  (cytosol)
   Genes: ERR1203927.contigs.RAST.CDS.2417 and ERR1203927.contigs.RAST.CDS.2420 and ERR1203927.contigs.RAST.CDS.2419 and ERR1203927.contigs.RAST.CDS.2418

3. Teichoic acid D-alanine substituted export
   Peptidoglycan polymer (n-1 subunits) + Prenol-45n teichoic acid-alanine substituted <-> glycerol teichoic acid (n=45), linked, D-ala substituted + Undecaprenyl phosphate  (cytosol)
   Genes: ERR1203927.contigs.RAST.CDS.1768 and ERR1203927.contigs.RAST.CDS.1769

4. UDP-N-acetylglucosamine:undecaprenylphosphate N-acetylglucosamine -1-phosphate transferase, EC 2.7.8.33
   UDP-N-acetyl-alpha-D-glucosamine(2-) + Undecaprenyl phosphate -> UMP + Undecaprenyl diphospho N-acetyl-glucosamine  (cytosol)
   Genes: ERR1203927.contigs.RAST.CDS.1757

5. Minor teichoic acid synthesis (n=30)
   H2O + 30 UDP-N-acetyl-D-galactosamine(2-) + 30 UDPglucose <-> minor teichoic acid (acetylgalactosamine glucose phosphate, n=30) + 30 UDP + 30 UMP  (cytosol)

6. phospho-N-acetylmuramoyl-pentapeptide-transferase (gamma-glutamate), EC 2.7.8.13
   UDP-N-acetylmuramoyl-L-alanyl-gamma-D-glutamyl-L-lysyl-D-alanyl-D-alanine + Undecaprenyl phosphate -> Undecaprenyl-diphospho-N-acetylmuramoyl-L-alanyl-gamma-D-glutamyl-L-lysyl-D-alanyl-D-alanine + UMP  (cytosol)
   Genes: ERR1203927.contigs.RAST.CDS.1152

7. UDP-N-acetylglucosamine-N-acetylmuramyl-(pentapeptide)pyrophosphoryl-undecaprenol N-acetylglucosamine transferase, EC 2.4.1.227
   Undecaprenyl-diphospho-N-acetylmuramoyl-L-alanyl-gamma-D-glutamyl-L-lysyl-D-alanyl-D-alanine + UDP-N-acetyl-alpha-D-glucosamine(2-) -> H+ + Undecaprenyl-diphospho-N-acetylmuramoyl-(N-acetylglucosamine)-L-alanyl-gamma-D-glutamyl-L-lysyl-D-alanyl-D-alanine + UDP  (cytosol)
   Genes: ERR1203927.contigs.RAST.CDS.1150

8. glutamine synthetase (uaaGgla), EC 6.3.1.2
   ATP + Ammonium + Undecaprenyl-diphospho-N-acetylmuramoyl-(N-acetylglucosamine)-L-alanyl-gamma-D-glutamyl-L-lysyl-D-alanyl-D-alanine -> ADP + H+ + phosphate + Undecaprenyl-diphospho-N-acetylmuramoyl-(N-acetylglucosamine)-L-alanyl-D-isoglutaminyl-L-lysyl-D-alanyl-D-alanine  (cytosol)
   Genes: ERR1203927.contigs.RAST.CDS.1790

9. phospho-N-acetylmuramoyl-pentapeptide-transferase (meso-2,6-diaminopimelate), EC 2.7.8.13
   Undecaprenyl phosphate + UDP-N-acetylmuramoyl-L-alanyl-D-glutamyl-meso-2,6-diaminopimeloyl-D-alanyl-D-alanine -> Undecaprenyl-diphospho-N-acetylmuramoyl-L-alanyl-D-glutamyl-meso-2,6-diaminopimeloyl-D-alanyl-D-alanine + UMP  (cytosol)
   Genes: ERR1203927.contigs.RAST.CDS.1152

10. UDP-N-acetylglucosamine-N-acetylmuramyl-(pentapeptide)pyrophosphoryl-undecaprenol N-acetylglucosamine transferase, EC 2.4.1.227
   UDP-N-acetyl-alpha-D-glucosamine(2-) + Undecaprenyl-diphospho-N-acetylmuramoyl-L-alanyl-D-glutamyl-meso-2,6-diaminopimeloyl-D-alanyl-D-alanine -> H+ + Undecaprenyl-diphospho-N-acetylmuramoyl-(N-acetylglucosamine)-L-ala-D-glu-meso-2,6-diaminopimeloyl-D-ala-D-ala + UDP  (cytosol)
   Genes: ERR1203927.contigs.RAST.CDS.1150

11. glutamine synthetase (uaagmda), EC 6.3.1.2
   ATP + Ammonium + Undecaprenyl-diphospho-N-acetylmuramoyl-(N-acetylglucosamine)-L-ala-D-glu-meso-2,6-diaminopimeloyl-D-ala-D-ala -> ADP + H+ + phosphate + Undecaprenyl-diphospho-N-acetylmuramoyl-(N-acetylglucosamine)-L-alanyl-D-glutaminyl-meso-2,6-diaminopimeloyl-D-alanyl-D-alanine  (cytosol)
   Genes: ERR1203927.contigs.RAST.CDS.1790

12. Peptidoglycan subunit synthesis
   Peptidoglycan polymer (n-1 subunits) + H+ + Undecaprenyl-diphospho-N-acetylmuramoyl-(N-acetylglucosamine)-L-ala-D-glu-meso-2,6-diaminopimeloyl-D-ala-D-ala -> Peptidoglycan polymer (n subunits) + CO2 + Undecaprenyl diphosphate  (cytosol)
   Genes: ERR1203927.contigs.RAST.CDS.2078 or ERR1203927.contigs.RAST.CDS.670 or ERR1203927.contigs.RAST.CDS.1573

13. undecaprenyl-diphosphatase, EC 3.6.1.27
   H2O + Undecaprenyl diphosphate -> H+ + phosphate + Undecaprenyl phosphate  (cytosol)
   Genes: ERR1203927.contigs.RAST.CDS.2676

14. Teichoic acid glucose substituted export
   Peptidoglycan polymer (n-1 subunits) + Prenol-45n teichoic acid-glucose substituted <-> glycerol teichoic acid (n=45), linked, glucose substituted + Undecaprenyl phosphate  (cytosol)
   Genes: ERR1203927.contigs.RAST.CDS.1768 and ERR1203927.contigs.RAST.CDS.1769

15. Teichoic acid unsubstituted export
   Peptidoglycan polymer (n-1 subunits) + Prenol-45n teichoic acid <-> glycerol teichoic acid (n=45), linked, unsubstituted + Undecaprenyl phosphate  (cytosol)
   Genes: ERR1203927.contigs.RAST.CDS.1768 and ERR1203927.contigs.RAST.CDS.1769

16. Polyglycerol-phosphate alpha-glucosyltransferase
   Prenol-45n teichoic acid + 45 UDPglucose <-> 45 H+ + Prenol-45n teichoic acid-glucose substituted + 45 UDP  (cytosol)

17. Ethanolamine ammonia-lyase, EC 4.3.1.7
   Ethanolamine -> Acetaldehyde + Ammonium  (cytosol)
   Genes: ERR1203927.contigs.RAST.CDS.820 or ERR1203927.contigs.RAST.CDS.819

18. glucosamine-1-phosphate N-acetyltransferase, EC 2.3.1.157
   Acetyl-CoA + D-Glucosamine 1-phosphate -> N-Acetyl-D-glucosamine 1-phosphate + CoA + H+  (cytosol)
   Genes: ERR1203927.contigs.RAST.CDS.1074 and ERR1203927.contigs.RAST.CDS.1074

19. glutamine synthetase (uaaAgld), EC 6.3.1.2
   ATP + Ammonium + Undecaprenyl-diphospho-N-acetylmuramoyl-(N-acetylglucosamine)-L-alanyl-D-glutamyl-L-lysyl-D-alanyl-D-alanine -> ADP + H+ + phosphate + Undecaprenyl-diphospho-N-acetylmuramoyl-(N-acetylglucosamine)-L-alanyl-D-glutaminyl-L-lysyl-D-alanyl-D-alanine  (cytosol)
   Genes: ERR1203927.contigs.RAST.CDS.1790

20. Hexadecanoyl(palmitoyl)-glycerol-3-phosphate O-acyltransferase
   Glycerol 3-phosphate + fa6coa,Iso-C16:0 CoA Isohexadecanoyl-CoA <-> 1-hexadecanoyl-sn-glycerol 3-phosphate + CoA  (cytosol)
   Genes: ERR1203927.contigs.RAST.CDS.2350 and ERR1203927.contigs.RAST.CDS.831

21. phosphoglucosamine mutase, EC 5.4.2.10
   D-Glucosamine 1-phosphate <-> D-Glucosamine 6-phosphate  (cytosol)
   Genes: ERR1203927.contigs.RAST.CDS.2690 or ERR1203927.contigs.RAST.CDS.1794 or ERR1203927.contigs.RAST.CDS.673

22. Stearoyl-glycerol-3-phosphate O-acyltransferase
   Glycerol 3-phosphate + Stearoyl-CoA (n-C18:0CoA) -> 1-octadecanoyl-sn-glycerol 3-phosphate + CoA  (cytosol)
   Genes: ERR1203927.contigs.RAST.CDS.2350 and ERR1203927.contigs.RAST.CDS.831

23. Tetradecanoyl-CoA(myristoyl)-glycerol-3-phosphate O-acyltransferase
   Glycerol 3-phosphate + Tetradecanoyl-CoA (n-C14:0CoA) <-> 1-tetradecanoyl-sn-glycerol 3-phosphate + CoA  (cytosol)
   Genes: ERR1203927.contigs.RAST.CDS.2350 and ERR1203927.contigs.RAST.CDS.831

24. DTDP-4-Dehydrorhamnose 3, 5-Epimerase, EC 5.1.3.13
   dTDP-4-dehydro-6-deoxy-alpha-D-glucose(2-) -> dTDP-4-dehydro-6-deoxy-L-mannose(2-)  (cytosol)
   Genes: ERR1203927.contigs.RAST.CDS.1762

25. Myristoyl-lipoteichoic acid synthesis n=24 unlinked D-alanine substituted
   24 D-alanine + 24 ATP + Myristoyllipoteichoic acid (n=24), linked, unsubstituted -> 24 AMP + 24 H2O + Myristoyllipoteichoic acid (n=24), linked, D-alanine substituted + 24 Diphosphate  (cytosol)
   Genes: ERR1203927.contigs.RAST.CDS.2417

26. Palmitoyl-lipoteichoic acid synthesis n=24 unlinked D-alanine substituted
   24 D-alanine + 24 ATP + Palmitoyllipoteichoic acid (n=24), linked, unsubstituted -> 24 AMP + 24 H2O + Palmitoyllipoteichoic acid (n=24), linked, D-alanine substituted + 24 Diphosphate  (cytosol)
   Genes: ERR1203927.contigs.RAST.CDS.2417

27. Stearoyl-lipoteichoic acid synthesis n=24 unlinked D-alanine substituted
   24 D-alanine + 24 ATP + Stearoyllipoteichoic acid (n=24), linked, unsubstituted -> 24 AMP + 24 H2O + 24 Diphosphate + Stearoyllipoteichoic acid (n=24), linked, D-alanine substituted  (cytosol)
   Genes: ERR1203927.contigs.RAST.CDS.2417

28. Anteisopentadecanoyl-lipoteichoic acid synthesis n=24 unlinked D-alanine substituted
   Anteisopentadecanoyllipoteichoic acid (n=24), linked, unsubstituted + 24 D-alanine + 24 ATP -> Anteisopentadecanoyllipoteichoic acid (n=24), linked, D-alanine substituted + 24 AMP + 24 H2O + 24 Diphosphate  (cytosol)
   Genes: ERR1203927.contigs.RAST.CDS.2417

29. Anteisoheptadecanoyl-lipoteichoic acid synthesis n=24 unlinked D-alanine substituted
   Anteisoheptadecanoyllipoteichoic acid (n=24), linked, unsubstituted + 24 D-alanine + 24 ATP -> Anteisoheptadecanoyllipoteichoic acid (n=24), linked, D-alanine substituted + 24 AMP + 24 H2O + 24 Diphosphate  (cytosol)
   Genes: ERR1203927.contigs.RAST.CDS.2417

30. Isotetradecanoyl-lipoteichoic acid synthesis n=24 unlinked D-alanine substituted
   24 D-alanine + 24 ATP + Isotetradecanoyllipoteichoic acid (n=24), linked, unsubstituted -> 24 AMP + 24 H2O + Isotetradecanoyllipoteichoic acid (n=24), linked, D-alanine substituted + 24 Diphosphate  (cytosol)
   Genes: ERR1203927.contigs.RAST.CDS.2417

31. Isopentadecanoyl-lipoteichoic acid synthesis n=24 unlinked D-alanine substituted
   24 D-alanine + 24 ATP + Isopentadecanoyllipoteichoic acid (n=24), linked, unsubstituted -> 24 AMP + 24 H2O + Isopentadecanoyllipoteichoic acid (n=24), linked, D-alanine substituted + 24 Diphosphate  (cytosol)
   Genes: ERR1203927.contigs.RAST.CDS.2417

32. Isohexadecanoyl-lipoteichoic acid synthesis n=24 unlinked D-alanine substituted
   24 D-alanine + 24 ATP + Isohexadecanoyllipoteichoic acid (n=24), linked, unsubstituted -> 24 AMP + 24 H2O + Isohexadecanoyllipoteichoic acid (n=24), linked, D-alanine substituted + 24 Diphosphate  (cytosol)
   Genes: ERR1203927.contigs.RAST.CDS.2417

33. Isoheptadecanoyl-lipoteichoic acid synthesis n=24 unlinked D-alanine substituted
   24 D-alanine + 24 ATP + Isoheptadecanoyllipoteichoic acid (n=24), linked, unsubstituted -> 24 AMP + 24 H2O + Isoheptadecanoyllipoteichoic acid (n=24), linked, D-alanine substituted + 24 Diphosphate  (cytosol)
   Genes: ERR1203927.contigs.RAST.CDS.2417

34. myristoyl-lipoteichoic acid synthesis (n=24), linked, N-acetylglucosamine substituted, EC 2.7.8.-
   Myristoyllipoteichoic acid (n=24), linked, unsubstituted + 24 UDP-N-acetyl-alpha-D-glucosamine(2-) <-> 24 H+ + Myristoyllipoteichoic acid (n=24), linked, N-acetyl-D-glucosamine + 24 UDP  (cytosol)
   Genes: ERR1203927.contigs.RAST.CDS.1757

35. palmitoyl-lipoteichoic acid synthesis (n=24), linked, N-acetylglucosamine substituted, EC 2.7.8.-
   Palmitoyllipoteichoic acid (n=24), linked, unsubstituted + 24 UDP-N-acetyl-alpha-D-glucosamine(2-) <-> 24 H+ + Palmitoyllipoteichoic acid (n=24), linked, N-acetyl-D-glucosamine + 24 UDP  (cytosol)
   Genes: ERR1203927.contigs.RAST.CDS.1757

36. stearoyl-lipoteichoic acid synthesis (n=24), linked, N-acetylglucosamine substituted, EC 2.7.8.-
   Stearoyllipoteichoic acid (n=24), linked, unsubstituted + 24 UDP-N-acetyl-alpha-D-glucosamine(2-) <-> 24 H+ + Stearoyllipoteichoic acid (n=24), linked, N-acetyl-D-glucosamine + 24 UDP  (cytosol)
   Genes: ERR1203927.contigs.RAST.CDS.1757

37. anteisopentadecanoyl-lipoteichoic acid synthesis (n=24), linked, N-acetylglucosamine substituted, EC 2.7.8.-
   Anteisopentadecanoyllipoteichoic acid (n=24), linked, unsubstituted + 24 UDP-N-acetyl-alpha-D-glucosamine(2-) <-> Anteisopentadecanoyllipoteichoic acid (n=24), linked, N-acetyl-D-glucosamine + 24 H+ + 24 UDP  (cytosol)
   Genes: ERR1203927.contigs.RAST.CDS.1757

38. anteisoheptadecanoyl-lipoteichoic acid synthesis (n=24), linked, N-acetylglucosamine substituted, EC 2.7.8.-
   Anteisoheptadecanoyllipoteichoic acid (n=24), linked, unsubstituted + 24 UDP-N-acetyl-alpha-D-glucosamine(2-) <-> Anteisoheptadecanoyllipoteichoic acid (n=24), linked, N-acetyl-D-glucosamine + 24 H+ + 24 UDP  (cytosol)
   Genes: ERR1203927.contigs.RAST.CDS.1757

39. isotetradecanoyl-lipoteichoic acid synthesis (n=24), linked, N-acetylglucosamine substituted, EC 2.7.8.-
   Isotetradecanoyllipoteichoic acid (n=24), linked, unsubstituted + 24 UDP-N-acetyl-alpha-D-glucosamine(2-) <-> 24 H+ + Isotetradecanoyllipoteichoic acid (n=24), linked, N-acetyl-D-glucosamine + 24 UDP  (cytosol)
   Genes: ERR1203927.contigs.RAST.CDS.1757

40. isopentadecanoyl-lipoteichoic acid synthesis (n=24), linked, N-acetylglucosamine substituted, EC 2.7.8.-
   Isopentadecanoyllipoteichoic acid (n=24), linked, unsubstituted + 24 UDP-N-acetyl-alpha-D-glucosamine(2-) <-> 24 H+ + Isopentadecanoyllipoteichoic acid (n=24), linked, N-acetyl-D-glucosamine + 24 UDP  (cytosol)
   Genes: ERR1203927.contigs.RAST.CDS.1757

41. isohexadecanoyl-lipoteichoic acid synthesis (n=24), linked, N-acetylglucosamine substituted, EC 2.7.8.-
   Isohexadecanoyllipoteichoic acid (n=24), linked, unsubstituted + 24 UDP-N-acetyl-alpha-D-glucosamine(2-) <-> 24 H+ + Isohexadecanoyllipoteichoic acid (n=24), linked, N-acetyl-D-glucosamine + 24 UDP  (cytosol)
   Genes: ERR1203927.contigs.RAST.CDS.1757

42. isoheptadecanoyl-lipoteichoic acid synthesis (n=24), linked, N-acetylglucosamine substituted, EC 2.7.8.-
   Isoheptadecanoyllipoteichoic acid (n=24), linked, unsubstituted + 24 UDP-N-acetyl-alpha-D-glucosamine(2-) <-> 24 H+ + Isoheptadecanoyllipoteichoic acid (n=24), linked, N-acetyl-D-glucosamine + 24 UDP  (cytosol)
   Genes: ERR1203927.contigs.RAST.CDS.1757

43. UDP-N-acetylenolpyruvoylglucosamine reductase, EC 1.1.1.158
   H+ + NADPH + UDP-N-acetyl-3-O-(1-carboxyvinyl)-D-glucosamine -> NADP+ + UDP-N-acetylmuramate  (cytosol)
   Genes: ERR1203927.contigs.RAST.CDS.2405

44. UDP-N-acetylmuramoyl-L-alanine synthetase, EC 6.3.2.8
   L-alanine + ATP + UDP-N-acetylmuramate -> ADP + H+ + phosphate + UDP-N-acetylmuramoyl-L-alanine  (cytosol)
   Genes: ERR1203927.contigs.RAST.CDS.1964

45. UDP-N-acetylmuramoyl-L-alanyl-D-glutamate synthetase, EC 6.3.2.9
   ATP + D-Glutamate + UDP-N-acetylmuramoyl-L-alanine -> ADP + H+ + phosphate + UDP-N-acetylmuramoyl-L-alanyl-D-glutamate  (cytosol)
   Genes: ERR1203927.contigs.RAST.CDS.1151

46. UDP-N-acetylmuramoyl-L-alanyl-D-glutamyl-meso-2,6-diaminopimelate synthetase, EC 6.3.2.13
   meso-2,6-Diaminoheptanedioate + ATP + UDP-N-acetylmuramoyl-L-alanyl-D-glutamate -> ADP + H+ + phosphate + UDP-N-acetylmuramoyl-L-alanyl-D-gamma-glutamyl-meso-2,6-diaminopimelate  (cytosol)

47. UDP-N-acetylmuramoyl-L-alanyl-D-glutamyl-meso-2,6-diaminopimeloyl-D-alanyl-D-alanine synthetase, EC 6.3.2.15
   D-Alanyl-D-alanine + ATP + UDP-N-acetylmuramoyl-L-alanyl-D-gamma-glutamyl-meso-2,6-diaminopimelate -> ADP + H+ + phosphate + UDP-N-acetylmuramoyl-L-alanyl-D-glutamyl-meso-2,6-diaminopimeloyl-D-alanyl-D-alanine  (cytosol)

48. Undecaprenyl diphosphate synthase, EC 2.5.1.31
   Farnesyl diphosphate + 8 Isopentenyl diphosphate -> 8 Diphosphate + Undecaprenyl diphosphate  (cytosol)
   Genes: ERR1203927.contigs.RAST.CDS.2631

Subsystem: Cell wall biosynthesis